MapMan bin: Lipid metabolism > glycerolipid biosynthesis > phosphatidate > endoplasmic reticulum phosphatidate biosynthesis
Species: Davidia involucrata
Database: MapMan bin assignment (PLAZA 5.0)
Identifier: 5.2.1.2
Parent bin: Lipid metabolism > glycerolipid biosynthesis > phosphatidate
Child terms with annotated genes: Lipid metabolism > glycerolipid biosynthesis > phosphatidate > endoplasmic reticulum phosphatidate biosynthesis > NAD-dependent glycerol-3-phosphate dehydrogenase (2); Lipid metabolism > glycerolipid biosynthesis > phosphatidate > endoplasmic reticulum phosphatidate biosynthesis > glycerol-3-phosphate acyltransferase (GPAT4-8) (5); Lipid metabolism > glycerolipid biosynthesis > phosphatidate > endoplasmic reticulum phosphatidate biosynthesis > glycerol-3-phosphate acyltransferase (GPAT9) (2); Lipid metabolism > glycerolipid biosynthesis > phosphatidate > endoplasmic reticulum phosphatidate biosynthesis > lysophosphatidate acyltransferase (LPAT) (5)

Lipid metabolism > glycerolipid biosynthesis > phosphatidate > endoplasmic reticulum phosphatidate biosynthesis > NAD-dependent glycerol-3-phosphate dehydrogenase (2):
Dinv05023, Dinv39656

Lipid metabolism > glycerolipid biosynthesis > phosphatidate > endoplasmic reticulum phosphatidate biosynthesis > glycerol-3-phosphate acyltransferase (GPAT4-8) (5):
- Dinv14538
- Dinv31153
- Dinv34998
- Dinv37067
- Dinv37070

Lipid metabolism > glycerolipid biosynthesis > phosphatidate > endoplasmic reticulum phosphatidate biosynthesis > glycerol-3-phosphate acyltransferase (GPAT9) (2):
Dinv14158, Dinv41888

Lipid metabolism > glycerolipid biosynthesis > phosphatidate > endoplasmic reticulum phosphatidate biosynthesis > lysophosphatidate acyltransferase (LPAT) (5):
Dinv18085 Dinv22186 Dinv23555 Dinv24127 Dinv36041
